Pathway: Nucleotide excision repair - Rufibacter tibetensis
KEGG pathway rti03420
Organism: Rufibacter tibetensis (Prokaryotes > Bacteria > Bacteroidota > Rufibacter)
Genes are placed on KEGG's reference pathway by orthology. The organism may not use every step.
Class: Genetic Information Processing > Replication and repair

Genes
DC20_05500: transcription-repair coupling factor [K03723; EC 5.6.2.4]
DC20_00755: excinuclease ABC subunit A [K03701]
DC20_10280: excinuclease ABC subunit A [K03701]
DC20_11295: excinuclease ABC subunit B [K03702]
DC20_09665: excinuclease ABC subunit C [K03703]
DC20_16320: ATP-dependent DNA helicase [K03657; EC 5.6.2.4]
DC20_09050: DNA polymerase I [K02335; EC 2.7.7.7]
DC20_17175: DNA ligase [K01972; EC 6.5.1.2]
